One subsystem of EMBL GEMs Acinetobacter schindleri ACE, a genome-scale metabolic model of Acinetobacter schindleri ACE: 6 reactions and 7 genes.
The model file names no subsystems; reactions are grouped by the subsystem or pathway that their identifiers have in BiGG, VMH, KEGG or MetaCyc, so a group may be only a fragment of its pathway.

1. Glutaminase, EC 6.3.5.5
   L-Glutamine + H2O => L-Glutamate + Ammonium  (periplasm)
   Genes: WP_076753010.1

2. Glutamine synthetase, EC 6.3.1.2
   ATP + L-Glutamate + Ammonium => ADP + L-Glutamine + H+ + Phosphate  (cytosol)
   Genes: WP_076753292.1

3. Glutaminase, EC 6.3.5.5
   L-Glutamine + H2O => L-Glutamate + Ammonium  (cytosol)
   Genes: WP_076753213.1 or WP_076754213.1

4. Glutamate dehydrogenase  NAD, EC 1.4.1.4
   L-Glutamate + H2O + NAD+ => 2-Oxoglutarate + H+ + NADH + Ammonium  (cytosol)
   Genes: gdhA

5. Glutamate dehydrogenase (NADP), EC 1.4.1.4
   L-Glutamate + H2O + NADP+ <=> 2-Oxoglutarate + H+ + NADPH + Ammonium  (cytosol)
   Genes: gdhA

6. Glutamate synthase (NADPH), EC 1.4.1.13
   2-Oxoglutarate + L-Glutamine + H+ + NADPH => 2 L-Glutamate + NADP+  (cytosol)
   Genes: WP_076754486.1 and WP_076754489.1

Subsystem: Glutamate metabolism